Biotin biosynthesis in Agathobacter rectalis ATCC 33656

Genome GCF_000020605.1 (Clostridia); 3 of 8 orthologous groups present.

- UbiE, Ubiquinone/menaquinone biosynthesis C-methylase UbiE/MenG (COG2226): EUBREC_RS13335 (WP_306719346.1, 272 aa)
- BioB, Biotin synthase (COG0502; EC 2.8.1.6): EUBREC_RS01050 (WP_012741159.1, 352 aa), EUBREC_RS04105 (WP_041253911.1, 325 aa)
  (4R,5S)-dethiobiotin + (sulfur carrier)-SH + 2 reduced [2Fe-2S]-[ferredoxin] + 2 S-adenosyl-L-methionine = (sulfur carrier)-H + biotin + 2 5'-deoxyadenosine + 2 L-methionine + 2 oxidized [2Fe-2S]-[ferredoxin]
- BirA2, Biotin-protein ligase (COG0340; EC 6.3.4.15): EUBREC_RS00275 (WP_012740987.1, 326 aa)
  biotin + L-lysyl-[protein] + ATP = N(6)-biotinyl-L-lysyl-[protein] + AMP + diphosphate + H(+)
Not found in this genome: CypX (COG2124), BioW (COG1424), BioF (COG0156), BioA (COG0161), BioD (COG0132)
